A KEGG organism pathway
Organism: Actinobacillus indolicus (Prokaryotes > Bacteria > other Gammaproteobacteria > Actinobacillus)
Genes are placed on KEGG's reference pathway by orthology. The organism may not use every step.

Reaction sequence 1:
Step 1: Acetyl-CoA <=> Acetyl phosphate. Acetyl-CoA + Orthophosphate <=> CoA + Acetyl phosphate (R00230, EC 2.3.1.8). Catalysed by phosphate acetyltransferase: EXH44_00210.
Step 2: Acetyl phosphate <=> Acetate. ATP + Acetate <=> ADP + Acetyl phosphate (R00315, EC 2.7.2.1). Catalysed by acetate kinase: EXH44_00205, EXH44_04370.

Reaction sequence 2 (genes listed for only part of it):
Step 1: Acetyl-CoA => Pyruvate. Reaction R01196 or R10866. No gene is listed for this step.
Step 2: Pyruvate => Phosphoenolpyruvate. Reaction R00199 or R00206. No gene is listed for this step.
Step 3: Phosphoenolpyruvate => Oxaloacetate. Orthophosphate + Oxaloacetate <=> H2O + Phosphoenolpyruvate + CO2 (R00345, EC 4.1.1.31). Catalysed by phosphoenolpyruvate carboxylase: EXH44_01975.
Step 4: Oxaloacetate => (S)-Malate. (S)-Malate + NAD+ <=> Oxaloacetate + NADH + H+ (R00342, EC 1.1.1.37). Catalysed by malate dehydrogenase: mdh (EXH44_02660).
Step 5: (S)-Malate <=> Fumarate. (S)-Malate <=> Fumarate + H2O (R01082, EC 4.2.1.2). Catalysed by fumarate hydratase, class II: fumC (EXH44_05085).
Step 6: Fumarate <=> Succinate. Quinone + Succinate <=> Hydroquinone + Fumarate (R02164, EC 1.3.5.1). Catalysed by succinate dehydrogenase flavoprotein subunit: frdA (EXH44_06990); succinate dehydrogenase iron-sulfur subunit: EXH44_06995; succinate dehydrogenase subunit C: frdC (EXH44_07000); succinate dehydrogenase subunit D: frdD (EXH44_07005).
Step 7: Succinate => Succinyl-CoA. ATP + Succinate + CoA <=> ADP + Orthophosphate + Succinyl-CoA (R00405, EC 6.2.1.5). Catalysed by succinyl-CoA synthetase alpha subunit: sucD (EXH44_10500); succinyl-CoA synthetase beta subunit: sucC (EXH44_10505).
Step 8: Succinyl-CoA => 2-Oxoglutarate. Reaction R01197. No gene is listed for this step.
Step 9: 2-Oxoglutarate => Isocitrate. Isocitrate + NADP+ <=> 2-Oxoglutarate + CO2 + NADPH + H+ (R00267, EC 1.1.1.42). Catalysed by isocitrate dehydrogenase: EXH44_00410, EXH44_10100.
Step 10: Isocitrate => cis-Aconitate. Isocitrate <=> cis-Aconitate + H2O (R01900, EC 4.2.1.3). Catalysed by aconitate hydratase 2 / 2-methylisocitrate dehydratase: acnB (EXH44_00405).
Step 11: cis-Aconitate => Citrate. Citrate <=> cis-Aconitate + H2O (R01325, EC 4.2.1.3). Catalysed by aconitate hydratase 2 / 2-methylisocitrate dehydratase: acnB.
Step 12: Citrate => (3S)-Citryl-CoA. Reaction R01322. No gene is listed for this step.
Step 13: (3S)-Citryl-CoA => Oxaloacetate + Acetyl-CoA. Reaction R00354. No gene is listed for this step.

Further reactions:
Acetyl-CoA => Malonyl-CoA. ATP + Acetyl-CoA + HCO3- <=> ADP + Orthophosphate + Malonyl-CoA (R00742, EC 6.4.1.2). Catalysed by acetyl-CoA carboxylase, biotin carboxylase subunit: accC (EXH44_06440); acetyl-CoA carboxylase carboxyl transferase subunit alpha: accA (EXH44_05750); acetyl-CoA carboxylase carboxyl transferase subunit beta: accD (EXH44_00160); acetyl-CoA carboxylase biotin carboxyl carrier protein: EXH44_00865, EXH44_06435.
10-Formyltetrahydrofolate => 5,10-Methenyltetrahydrofolate. 5,10-Methenyltetrahydrofolate + H2O <=> 10-Formyltetrahydrofolate + H+ (R01655, EC 3.5.4.9). Catalysed by methylenetetrahydrofolate dehydrogenase (NADP+) / methenyltetrahydrofolate cyclohydrolase: folD (EXH44_09975).
5,10-Methenyltetrahydrofolate => 5,10-Methylenetetrahydrofolate. 5,10-Methylenetetrahydrofolate + NADP+ <=> 5,10-Methenyltetrahydrofolate + NADPH (R01220, EC 1.5.1.5). Catalysed by methylenetetrahydrofolate dehydrogenase (NADP+) / methenyltetrahydrofolate cyclohydrolase: folD.
5,10-Methylenetetrahydrofolate => 5-Methyltetrahydrofolate. 5-Methyltetrahydrofolate + NAD+ <=> 5,10-Methylenetetrahydrofolate + NADH + H+ (R07168, EC 1.5.1.54). Catalysed by methylenetetrahydrofolate reductase (NADH): metF (EXH44_00415).
Acetate => Acetyl-CoA. ATP + Acetate + CoA <=> AMP + Diphosphate + Acetyl-CoA (R00235, EC 6.2.1.1). Catalysed by acetyl-CoA synthetase: acs (EXH44_06590).

Name of this pathway: Carbon fixation pathways in prokaryotes - Actinobacillus indolicus
KEGG pathway aio00720
Class: Metabolism > Energy metabolism

Modules complete in this genome:
Phosphate acetyltransferase-acetate kinase pathway, acetyl-CoA => acetate (M00579)
